Pathway: Glycosaminoglycan degradation - Anoplopoma fimbria (sablefish)
KEGG pathway afb00531
Organism: Anoplopoma fimbria (sablefish) (Eukaryotes > Animals > Fishes > other Teleostei)
The steps and any description are KEGG's general ones. This genome's genes are matched to them by orthology.
Class: Metabolism > Glycan biosynthesis and metabolism

[Heparan sulfate degradation (module M00078, complete in this genome)]
1) Heparan sulfate <=> (GlcA)2 (GlcN)1 (GlcNAc)1 (LIdoA)1 (S)4. Heparan sulfate + H2O <=> Heparan sulfate + G13034 (R07811, EC 3.2.1.166, 3.2.1.-). Catalysed by heparanase: hpse (129102244); heparanase 2: hpse2 (129092528).
2) (GlcA)2 (GlcN)1 (GlcNAc)1 (LIdoA)1 (S)4 => (GlcA)2 (GlcN)1 (GlcNAc)1 (LIdoA)1 (S)3. G13034 + H2O <=> G13035 + Sulfate (R07812, EC 3.1.6.13). Catalysed by iduronate 2-sulfatase: ids (129090090).
3) (GlcA)2 (GlcN)1 (GlcNAc)1 (LIdoA)1 (S)3 => (GlcA)2 (GlcN)1 (GlcNAc)1 (S)3. G13035 + H2O <=> G13036 + L-Iduronic acid (R07813, EC 3.2.1.76). Catalysed by L-iduronidase: idua (129101289).
4) (GlcA)2 (GlcN)1 (GlcNAc)1 (S)3 => (GlcA)2 (GlcN)1 (GlcNAc)1 (S)2. G13036 + H2O <=> G13037 + Sulfate (R07814, EC 3.10.1.1). Catalysed by N-sulfoglucosamine sulfohydrolase: sgsh (129096450).
5) (GlcA)2 (GlcN)1 (GlcNAc)1 (S)2 => (GlcA)2 (GlcNAc)2 (S)2. Acetyl-CoA + G13037 <=> CoA + G13038 (R07815, EC 2.3.1.78). Catalysed by heparan-alpha-glucosaminide N-acetyltransferase: si:dkey-192p21.6 (129092772), hgsnat (129096223).
6) (GlcA)2 (GlcNAc)2 (S)2 => (GlcA)2 (GlcNAc)1 (S)2. G13038 + H2O <=> G13039 + N-Acetyl-D-glucosamine (R07816, EC 3.2.1.50). Catalysed by alpha-N-acetylglucosaminidase: naglu (129093390).
7) (GlcA)2 (GlcNAc)1 (S)2 => (GlcA)2 (GlcNAc)1 (S)1. Reaction R07817. No gene is listed for this step.
8) (GlcA)2 (GlcNAc)1 (S)1 => (GlcA)1 (GlcNAc)1 (S)1. G13040 + H2O <=> G09660 + D-Glucuronate (R07818, EC 3.2.1.31). Catalysed by beta-glucuronidase: gusb (129113403).
9) (GlcA)1 (GlcNAc)1 (S)1 => (GlcA)1 (GlcNAc)1. G09660 + H2O <=> G02632 + Sulfate (R07819, EC 3.1.6.14). Catalysed by N-acetylglucosamine-6-sulfatase: gnsb (129102230), gnsa (129112416).

[Keratan sulfate degradation (module M00079, complete in this genome)]
1) Keratan sulfate => (Gal)2 (GlcNAc)2 (S)3. Reaction R07805. No gene is listed for this step.
2) (Gal)2 (GlcNAc)2 (S)3 => (Gal)2 (GlcNAc)2 (S)2. G01945 + H2O <=> G01977 + Sulfate (R07806, EC 3.1.6.4). Catalysed by N-acetylgalactosamine-6-sulfatase: galns (129104840).
3) (Gal)2 (GlcNAc)2 (S)2 => (Gal)1 (GlcNAc)2 (S)2. G01977 + H2O <=> G13073 + D-Galactose (R07807, EC 3.2.1.23). Catalysed by beta-galactosidase: glb1 (129095225).
4) (Gal)1 (GlcNAc)2 (S)2 => (Gal)1 (GlcNAc)2 (S)1. G13073 + H2O <=> G13074 + Sulfate (R07808, EC 3.1.6.14). Catalysed by N-acetylglucosamine-6-sulfatase: gnsb, gnsa.
5) (Gal)1 (GlcNAc)2 (S)1 => (Gal)1 (GlcNAc)1 (S)1. G13074 + H2O <=> G01391 + N-Acetyl-D-glucosamine (R07809, EC 3.2.1.52). Catalysed by hexosaminidase: hexb (129102168), hexa (129108064).
Alternative to steps 4-5: (Gal)1 (GlcNAc)2 (S)2 => (Gal)1 (GlcNAc)1 (S)1. G13073 + H2O <=> G01391 + N-Acetyl-D-glucosamine 6-sulfate (R07810, EC 3.2.1.52). Catalysed by hexosaminidase: hexb, hexa.

[Dermatan sulfate degradation (module M00076, complete in this genome)]
1) Dermatan sulfate => (GalNAc)2 (GlcA)1 (LIdoA)1 (S)3. Reaction R07820. No gene is listed for this step.
2) (GalNAc)2 (GlcA)1 (LIdoA)1 (S)3 => (GalNAc)2 (GlcA)1 (LIdoA)1 (S)2. G13041 + H2O <=> G13042 + Sulfate (R07821, EC 3.1.6.13). Catalysed by iduronate 2-sulfatase: ids.
3) (GalNAc)2 (GlcA)1 (LIdoA)1 (S)2 => (GalNAc)2 (GlcA)1 (S)2. G13042 + H2O <=> G12336 + L-Iduronic acid (R07822, EC 3.2.1.76). Catalysed by L-iduronidase: idua.
4) (GalNAc)2 (GlcA)1 (S)2 => (GalNAc)2 (GlcA)1 (S)1. G12336 + H2O <=> G13043 + Sulfate (R07823, EC 3.1.6.12). Catalysed by arylsulfatase B: 129102212.
5) (GalNAc)2 (GlcA)1 (S)1 => DWA-2. G13043 + H2O <=> DWA-2 + N-Acetylgalactosamine (R07824, EC 3.2.1.35). Catalysed by hyaluronoglucosaminidase: hyal3 (129099253), si:dkey-72l14.3 (129099380), hyal2b (129105607), hyal2a (129105784), hyal1 (129105879), hyal6 (129108025), 129108438, 129108671, hyal4 (129108799), 129112750.

[Further reactions]
(GalNAc)2 (GlcA)1 (S)2 => DWA-2. G12336 + H2O <=> DWA-2 + N-Acetylgalactosamine 4-sulfate (R07825, EC 3.2.1.35). Catalysed by hyaluronoglucosaminidase: hyal3, si:dkey-72l14.3, hyal2b, hyal2a, hyal1, hyal6, 129108438, 129108671, hyal4, 129112750.
Hyaluronic acid => (GlcA)2 (GlcNAc)2. Hyaluronic acid + H2O <=> Hyaluronic acid + G00526 (R10905, EC 3.2.1.35). Catalysed by hyaluronoglucosaminidase: hyal3, si:dkey-72l14.3, hyal2b, hyal2a, hyal1, hyal6, 129108438, 129108671, hyal4, 129112750.
(GlcA)2 (GlcNAc)2 => (GlcA)1 (GlcNAc)2. G00526 + H2O <=> G00711 + D-Glucuronate (R10830, EC 3.2.1.31). Catalysed by beta-glucuronidase: gusb.

[Modules complete in this genome]
Dermatan sulfate degradation (M00076)
Chondroitin sulfate degradation (M00077)
Heparan sulfate degradation (M00078)
Keratan sulfate degradation (M00079)
